Organism: Oropetium thomaeum
Source: MapMan bin assignment (PLAZA 5.0)

Component ARP4 (1):
Ot_Chr4_g21331

Component YAF9 (1):
Ot_Chr10_g17035

Recruitment factor component SWC4 (1):
Ot_Chr5_g03697

MapMan bin: Chromatin organisation > nucleosome remodeling > SWR1 chromatin remodeling complex > SWR1/NuA4-complexes shared module
Identifier: 12.4.4.7
Parent bin: Chromatin organisation > nucleosome remodeling > SWR1 chromatin remodeling complex
Child terms with annotated genes: Chromatin organisation > nucleosome remodeling > SWR1 chromatin remodeling complex > SWR1/NuA4-complexes shared module > component ARP4 (1); Chromatin organisation > nucleosome remodeling > SWR1 chromatin remodeling complex > SWR1/NuA4-complexes shared module > component YAF9 (1); Chromatin organisation > nucleosome remodeling > SWR1 chromatin remodeling complex > SWR1/NuA4-complexes shared module > recruitment factor component SWC4 (1)
